Pathway: Carbapenem biosynthesis - Candidatus Electrothrix communis
KEGG pathway ecom00332
Organism: Candidatus Electrothrix communis (Prokaryotes > Bacteria > Thermodesulfobacteriota > Electrothrix)
The steps and any description are KEGG's general ones. This genome's genes are matched to them by orthology.
Class: Metabolism > Biosynthesis of other secondary metabolites

[Reactions]
L-Glutamate => L-Glutamyl 5-phosphate. ATP + L-Glutamate <=> ADP + L-Glutamyl 5-phosphate (R00239, EC 2.7.2.11). Catalysed by glutamate 5-kinase: proB (QTN59_07960).
L-Glutamyl 5-phosphate => L-Glutamate 5-semialdehyde. L-Glutamate 5-semialdehyde + Orthophosphate + NADP+ <=> L-Glutamyl 5-phosphate + NADPH + H+ (R03313, EC 1.2.1.41). Catalysed by glutamate-5-semialdehyde dehydrogenase: QTN59_04640.
